# Amino acid metabolism > biosynthesis > shikimate family > tryptophan > tryptophan synthase heterodimer

Organism: Daucus carota
Source: MapMan bin assignment (PLAZA 5.0)

Amino acid metabolism > biosynthesis > shikimate family > tryptophan > tryptophan synthase heterodimer > subunit alpha (1):
DCAR_002689

Identifier: 4.1.5.3.5
Parent bin: Amino acid metabolism > biosynthesis > shikimate family > tryptophan
Child terms with annotated genes: Amino acid metabolism > biosynthesis > shikimate family > tryptophan > tryptophan synthase heterodimer > subunit alpha (1)
